# Phenylalanine metabolism - Roseinatronobacter bogoriensis subsp. barguzinensis
KEGG pathway rbg00360
Organism: Roseinatronobacter bogoriensis subsp. barguzinensis (Prokaryotes > Bacteria > Alphaproteobacteria > Roseinatronobacter)
Derived from the reference map by orthology, which does not show that the pathway is active here.
Class: Metabolism > Amino acid metabolism

## Phenylacetate degradation, phenylaxetate => acetyl-CoA/succinyl-CoA (module M00878, partly present)
1) Phenylacetic acid => Phenylacetyl-CoA. ATP + Phenylacetic acid + CoA <=> AMP + Diphosphate + Phenylacetyl-CoA (R02539, EC 6.2.1.30). Catalysed by phenylacetate-CoA ligase: BG454_07295, paaF (BG454_00145), BG454_00700.
2) Phenylacetyl-CoA => 2-(1,2-Epoxy-1,2-dihydrophenyl)acetyl-CoA. Phenylacetyl-CoA + Oxygen + NADPH + H+ <=> 2-(1,2-Epoxy-1,2-dihydrophenyl)acetyl-CoA + H2O + NADP+ (R09838, EC 1.14.13.149). Catalysed by ring-1,2-phenylacetyl-CoA epoxidase subunit PaaA: BG454_01950, BG454_01925; ring-1,2-phenylacetyl-CoA epoxidase subunit PaaB: BG454_01945; ring-1,2-phenylacetyl-CoA epoxidase subunit PaaC: paaI (BG454_01940); ring-1,2-phenylacetyl-CoA epoxidase subunit PaaD: paaJ (BG454_01935); ring-1,2-phenylacetyl-CoA epoxidase subunit PaaE: BG454_01930.
3) 2-(1,2-Epoxy-1,2-dihydrophenyl)acetyl-CoA <=> 2-Oxepin-2(3H)-ylideneacetyl-CoA (R09837, EC 5.3.3.18). Catalysed by 2-(1,2-epoxy-1,2-dihydrophenyl)acetyl-CoA isomerase: BG454_00155, BG454_15140.
4) 2-Oxepin-2(3H)-ylideneacetyl-CoA => 3-Oxo-5,6-dehydrosuberyl-CoA semialdehyde. 2-Oxepin-2(3H)-ylideneacetyl-CoA + H2O <=> 3-Oxo-5,6-dehydrosuberyl-CoA semialdehyde (R09836, EC 3.3.2.12). Catalysed by oxepin-CoA hydrolase / 3-oxo-5,6-dehydrosuberyl-CoA semialdehyde dehydrogenase: BG454_01920.
5) 3-Oxo-5,6-dehydrosuberyl-CoA semialdehyde => 3-Oxo-5,6-dehydrosuberyl-CoA. 3-Oxo-5,6-dehydrosuberyl-CoA semialdehyde + NADP+ + H2O <=> 3-Oxo-5,6-dehydrosuberyl-CoA + NADPH + H+ (R09820, EC 1.2.1.91). Catalysed by oxepin-CoA hydrolase / 3-oxo-5,6-dehydrosuberyl-CoA semialdehyde dehydrogenase: BG454_01920.
6) 3-Oxo-5,6-dehydrosuberyl-CoA => 5-Carboxy-2-pentenoyl-CoA. 3-Oxo-5,6-dehydrosuberyl-CoA + CoA <=> 5-Carboxy-2-pentenoyl-CoA + Acetyl-CoA (R09839, EC 2.3.1.223). Catalysed by 2-(1,2-epoxy-1,2-dihydrophenyl)acetyl-CoA isomerase: BG454_00155, BG454_15140.
7) 5-Carboxy-2-pentenoyl-CoA => (3S)-3-Hydroxyadipyl-CoA. Reaction R06942. No gene is listed for this step.
8) (3S)-3-Hydroxyadipyl-CoA => 3-Oxoadipyl-CoA. (3S)-3-Hydroxyadipyl-CoA + NAD+ <=> 3-Oxoadipyl-CoA + NADH + H+ (R06941, EC 1.1.1.157). Catalysed by 3-hydroxybutyryl-CoA dehydrogenase: BG454_14280.
9) 3-Oxoadipyl-CoA => Succinyl-CoA. Reaction R00829. No gene is listed for this step.

## Further reactions
  trans-Cinnamate => cis-3-(3-Carboxyethenyl)-3,5-cyclohexadiene-1,2-diol. trans-Cinnamate + Oxygen + NADH + H+ <=> cis-3-(3-Carboxyethenyl)-3,5-cyclohexadiene-1,2-diol + NAD+ (R06783, EC 1.14.12.19). Catalysed by 3-phenylpropionate/trans-cinnamate dioxygenase ferredoxin reductase component: BG454_06125.
  trans-3-Hydroxycinnamate => trans-2,3-Dihydroxycinnamate. trans-3-Hydroxycinnamate + Oxygen + NADH + H+ <=> trans-2,3-Dihydroxycinnamate + H2O + NAD+ (R06787, EC 1.14.13.127). Catalysed by 3-(3-hydroxy-phenyl)propionate hydroxylase: BG454_02625.
  4-Hydroxy-2-oxopentanoate => Acetaldehyde. Acetaldehyde + Pyruvate <=> 4-Hydroxy-2-oxopentanoate (R00750, EC 4.1.3.39). Catalysed by 4-hydroxy 2-oxovalerate aldolase: BG454_18160.
  3-(3-Hydroxyphenyl)propanoic acid => 3-(2,3-Dihydroxyphenyl)propanoate. 3-(3-Hydroxyphenyl)propanoic acid + Oxygen + NADH + H+ <=> 3-(2,3-Dihydroxyphenyl)propanoate + H2O + NAD+ (R06786, EC 1.14.13.127). Catalysed by 3-(3-hydroxy-phenyl)propionate hydroxylase: BG454_02625.
  Phenylpropanoate => cis-3-(Carboxy-ethyl)-3,5-cyclo-hexadiene-1,2-diol. Phenylpropanoate + Oxygen + NADH + H+ <=> cis-3-(Carboxy-ethyl)-3,5-cyclo-hexadiene-1,2-diol + NAD+ (R06782, EC 1.14.12.19). Catalysed by 3-phenylpropionate/trans-cinnamate dioxygenase ferredoxin reductase component: BG454_06125.
  Phenylacetyl-CoA => Phenylacetic acid. Phenylacetyl-CoA + H2O <=> Phenylacetic acid + CoA (R09840, EC 3.1.2.-). Catalysed by acyl-CoA thioesterase: paaD (BG454_00150).
  Phenylpyruvate <=> L-Phenylalanine. L-Phenylalanine + 2-Oxoglutarate <=> Phenylpyruvate + L-Glutamate (R00694, EC 2.6.1.1, 2.6.1.9). Catalysed by aspartate aminotransferase: BG454_13795; aspartate aminotransferase: BG454_14315; histidinol-phosphate aminotransferase: BG454_01245, BG454_14795.
  Phenylpyruvate => 2-Hydroxyphenylacetate. Phenylpyruvate + Oxygen <=> 2-Hydroxyphenylacetate + CO2 (R01372, EC 1.13.11.27). Catalysed by 4-hydroxyphenylpyruvate dioxygenase: hppD (BG454_00160).
  D-Phenylalanine <=> Phenylpyruvate. D-Phenylalanine + 2-Oxoglutarate <=> Phenylpyruvate + D-Glutamate (R01582, EC 2.6.1.21). Catalysed by D-alanine transaminase: BG454_02040.
  2-Phenylacetamide => Phenylacetic acid. 2-Phenylacetamide + H2O <=> Phenylacetic acid + Ammonia (R02540, EC 3.5.1.4). Catalysed by amidase: BG454_07685.
  L-Phenylalanine => 2-Phenylacetamide. L-Phenylalanine + Oxygen <=> 2-Phenylacetamide + CO2 (R00698, EC 1.11.1.21). Catalysed by catalase-peroxidase: katG (BG454_08905).
